7-cyano-7-deazaguanine biosynthesis in Propioniciclava tarda

Class: Purine metabolism. Proteins placed by automatic annotation (unreviewed entries).

Member: 6-carboxytetrahydropterin synthase (EC 4.1.2.50). Genes: ET996_00680 (A0A4Q9KQ87)
  7,8-dihydroneopterin 3'-triphosphate + H2O = 6-carboxy-5,6,7,8-tetrahydropterin + triphosphate + acetaldehyde + 2 H(+) [RHEA:27966]
